L-valine degradation in Botrytis hyacinthi

Class: Amino-acid degradation. Proteins placed by automatic annotation (unreviewed entries).

Member: 3-hydroxyisobutyrate dehydrogenase (EC 1.1.1.31). Genes: BHYA_0269g00160 (A0A4Z1GGI8)
  3-hydroxy-2-methylpropanoate + NAD(+) = 2-methyl-3-oxopropanoate + NADH + H(+) [RHEA:17681]
